Glycolysis / Gluconeogenesis in Butyrivibrio sp. CAG:318 (metagenomic species pangenome msp_0294)
Subsystem of Gut microbiome atlas model msp_0294, a genome-scale metabolic model of Butyrivibrio sp. CAG:318 (metagenomic species pangenome msp_0294). It holds 17 reactions.
The model file names no subsystems; reactions are grouped by the subsystem or pathway that their identifiers have in BiGG, VMH, KEGG or MetaCyc, so a group may be only a fragment of its pathway.

1. ATP:oxaloacetate carboxy-lyase (transphosphorylating), EC 4.1.1.49
   ATP + Oxaloacetate + H+ → ADP + CO2 + Phosphoenolpyruvate  (cytosol)

2. ATP:pyruvate O2-phosphotransferase, EC 2.7.1.40
   ADP + Phosphoenolpyruvate → ATP + Pyruvate  (cytosol)

3. pyruvate:thiamin diphosphate acetaldehydetransferase, EC 1.2.4.1, 2.2.1.6, 4.1.1.1
   Pyruvate + TPP + H+ → CO2 + 2-Hydroxyethyl-ThPP  (cytosol)

4. pyruvate:ferredoxin 2-oxidoreductase (CoA-acetylating), EC 1.2.7.1
   CoA + Pyruvate + 2 Oxidizedferredoxin → CO2 + Acetyl-CoA + 2 H+ + 2 Reducedferredoxin  (cytosol)

5. acetyl-CoA:enzyme N6-(dihydrolipoyl)lysine S-acetyltransferase, EC 2.3.1.12
   Acetyl-CoA + Dihydrolipoamide ⇌ CoA + S-Acetyldihydrolipoamide  (cytosol)

6. 2-Phospho-D-glycerate hydro-lyase, EC 4.2.1.11
   2-Phospho-D-glycerate ⇌ H2O + Phosphoenolpyruvate  (cytosol)

7. Ethanol:NAD+ oxidoreductase, EC 1.1.1.1, 1.1.1.71
   NAD + Ethanol ⇌ NADH + H+ + Acetaldehyde  (cytosol)

8. Acetaldehyde:NAD+ oxidoreductase, EC 1.2.1.3, 1.2.1.5
   H2O + NAD + Acetaldehyde → NADH + Acetate + 2 H+  (cytosol)

9. alpha-D-Glucose 1-phosphate 1,6-phosphomutase, EC 5.4.2.2, 5.4.2.5
   Glucose-1-phosphate ⇌ D-glucose-6-phosphate  (cytosol)

10. alpha-D-Glucose 6-phosphate ketol-isomerase, EC 5.1.3.15, 5.3.1.9
   D-glucose-6-phosphate ⇌ beta-D-Glucose 6-phosphate  (cytosol)

11. beta-D-Glucose 6-phosphate ketol-isomerase, EC 5.3.1.9
   beta-D-Glucose 6-phosphate ⇌ D-fructose-6-phosphate  (cytosol)

12. D-Glyceraldehyde-3-phosphate ketol-isomerase, EC 5.3.1.1
   Glyceraldehyde3-phosphate ⇌ Glycerone-phosphate  (cytosol)

13. D-Glyceraldehyde-3-phosphate:NAD+ oxidoreductase(phosphorylating), EC 1.2.1.12, 1.2.1.13, 1.2.1.59
   NAD + Phosphate + Glyceraldehyde3-phosphate ⇌ NADH + 1,3-Bisphospho-D-glycerate  (cytosol)

14. ATP:3-phospho-D-glycerate 1-phosphotransferase, EC 2.7.2.3
   ADP + 1,3-Bisphospho-D-glycerate → ATP + H+ + 3-Phosphoglycerate  (cytosol)

15. 2-Phospho-D-glycerate 2,3-phosphomutase, EC 5.4.2.1, 5.4.2.4
   2-Phospho-D-glycerate ⇌ 3-Phosphoglycerate  (cytosol)

16. alpha-D-Glucose 1-epimerase, EC 5.1.3.3
   D-Glucose ⇌ beta-D-Glucose  (cytosol)

17. ATP:D-glucose 6-phosphotransferase, EC 2.7.1.1, 2.7.1.2
   ATP + beta-D-Glucose → ADP + beta-D-Glucose 6-phosphate  (cytosol)